Galactose metabolism in Clavibacter michiganensis subsp. michiganensis NCPPB 382

Class: Carbohydrate metabolism. Proteins placed by automatic annotation (unreviewed entries).

Member: galactokinase (EC 2.7.1.6). Genes: galK (CMM_2519, A5CU15)
  alpha-D-galactose + ATP = alpha-D-galactose 1-phosphate + ADP + H(+) [RHEA:13553]
Member: UDP-glucose--hexose-1-phosphate uridylyltransferase (EC 2.7.7.12). Genes: galT (CMM_2518, A5CU14)
  alpha-D-galactose 1-phosphate + UDP-alpha-D-glucose = alpha-D-glucose 1-phosphate + UDP-alpha-D-galactose [RHEA:13989]
Member: UDP-glucose 4-epimerase (EC 5.1.3.2). Genes: galE1 (CMM_1028, A5CPR8)
  UDP-alpha-D-glucose = UDP-alpha-D-galactose [RHEA:22168]
